Organism: Ostreococcus lucimarinus
Source: MapMan bin assignment (Mercator4 X4, Ensembl Plants 39)

Cobalamine-dependent synthase (1):
- metH (B12 dependent methionine synthase)

MapMan bin: Amino acid metabolism > biosynthesis > aspartate family > aspartate-derived amino acids > methionine > L-homocysteine S-methyltransferase activities
Identifier: 4.1.2.2.6.2
Parent bin: Amino acid metabolism > biosynthesis > aspartate family > aspartate-derived amino acids > methionine
Child terms with annotated genes: Amino acid metabolism > biosynthesis > aspartate family > aspartate-derived amino acids > methionine > L-homocysteine S-methyltransferase activities > cobalamine-dependent methionine synthase (1)
